Glycerol degradation via glycerol kinase pathway in Corynebacterium bovis

Class: Polyol metabolism. Proteins placed by automatic annotation (unreviewed entries).

Sub-pathway: sn-glycerol 3-phosphate from glycerol
Step 1 of 1: glycerol kinase (EC 2.7.1.30). Genes: glpK (CXF42_07245, A0A3R8PKQ5)
  glycerol + ATP = sn-glycerol 3-phosphate + ADP + H(+) [RHEA:21644]
